Siroheme biosynthesis in Burkholderia paludis

Class: Porphyrin-containing compound metabolism. Proteins placed by automatic annotation (unreviewed entries).

Other members. Genes: BPA30113_02147 (A0A6J5DF29), BPA30113_01797 (A0A6J5DSA7)
